Ribosome 50S subunit in Costertonia aggregata KCCM 42265

Genome GCF_013402795.1 (Bacteroidota); 32 of 33 orthologous groups present.

- RplA, Ribosomal protein L1 (COG0081): HYG79_RS02375 (WP_179240574.1, 229 aa)
- RplB, Ribosomal protein L2 (COG0090): HYG79_RS12260 (WP_179242371.1, 274 aa)
- RplC, Ribosomal protein L3 (COG0087): HYG79_RS12245 (WP_179242368.1, 205 aa)
- RplD, Ribosomal protein L4 (COG0088): HYG79_RS12250 (WP_179242369.1, 209 aa)
- RplE, Ribosomal protein L5 (COG0094): HYG79_RS12305 (WP_179242379.1, 183 aa)
- RplF, Ribosomal protein L6P/L9E (COG0097): HYG79_RS12320 (WP_179242382.1, 180 aa)
- RplI, Ribosomal protein L9 (COG0359): HYG79_RS00510 (WP_179240226.1, 150 aa)
- RplJ, Ribosomal protein L10 (COG0244): HYG79_RS02370 (WP_179240573.1, 171 aa)
- RplK, Ribosomal protein L11 (COG0080): HYG79_RS02380 (WP_179240575.1, 145 aa)
- RplL, Ribosomal protein L7/L12 (COG0222): HYG79_RS02365 (WP_179240572.1, 126 aa)
- RplM, Ribosomal protein L13 (COG0102): HYG79_RS04295 (WP_179240932.1, 151 aa)
- RplN, Ribosomal protein L14 (COG0093): HYG79_RS12295 (WP_161437260.1, 122 aa)
- RplO, Ribosomal protein L15 (COG0200): HYG79_RS12340 (WP_179242386.1, 150 aa)
- RplP, Ribosomal protein L16/L10AE (COG0197): HYG79_RS12280 (WP_179242375.1, 140 aa)
- RplQ, Ribosomal protein L17 (COG0203): HYG79_RS12380 (WP_179242392.1, 171 aa)
- RplR, Ribosomal protein L18 (COG0256): HYG79_RS12325 (WP_179242383.1, 117 aa)
- RplS, Ribosomal protein L19 (COG0335): HYG79_RS00440 (WP_179240217.1, 116 aa)
- RplT, Ribosomal protein L20 (COG0292): HYG79_RS01880 (WP_179240481.1, 114 aa)
- RplU, Ribosomal protein L21 (COG0261): HYG79_RS09785 (WP_179241912.1, 225 aa)
- RplV, Ribosomal protein L22 (COG0091): HYG79_RS12270 (WP_179242373.1, 135 aa)
- RplW, Ribosomal protein L23 (COG0089): HYG79_RS12255 (WP_179242370.1, 96 aa)
- RplX, Ribosomal protein L24 (COG0198): HYG79_RS12300 (WP_179242378.1, 103 aa)
- RplY, Ribosomal protein L25 (general stress protein Ctc) (COG1825): HYG79_RS05540 (WP_179241126.1, 219 aa)
- RpmA, Ribosomal protein L27 (COG0211): HYG79_RS09790 (WP_099544685.1, 86 aa)
- RpmB, Ribosomal protein L28 (COG0227): HYG79_RS02110 (WP_179240524.1, 78 aa)
- RpmC, Ribosomal protein L29 (COG0255): HYG79_RS12285 (WP_179242376.1, 63 aa)
- RpmD, Ribosomal protein L30/L7E (COG1841): HYG79_RS12335 (WP_179242385.1, 59 aa)
- RpmE, Ribosomal protein L31 (COG0254): HYG79_RS00770 (WP_179240274.1, 96 aa)
- RpmF, Ribosomal protein L32 (COG0333): HYG79_RS08740 (WP_179241716.1, 65 aa)
- RpmG, Ribosomal protein L33 (COG0267): HYG79_RS02105 (WP_154194477.1, 60 aa)
- RpmI, Ribosomal protein L35 (COG0291): HYG79_RS01875 (WP_179240480.1, 65 aa)
- RpmJ, Ribosomal protein L36 (COG0257): HYG79_RS12355 (WP_013305171.1, 38 aa)
Not found in this genome: RpmH (COG0230)
